# Protein homeostasis > ubiquitin-proteasome system > ubiquitin-fold protein conjugation > ubiquitin conjugation (ubiquitylation) > polyubiquitination > ligating E3 protein (RGLG)

Organism: Solanum tuberosum
Source: MapMan bin assignment (PLAZA 5.0)

Genes assigned to this bin (3):
- LOC102585646 (E3 ubiquitin-protein ligase RGLG2-like)
- LOC102578626 (E3 ubiquitin-protein ligase RGLG2)
- LOC102595336 (E3 ubiquitin-protein ligase RGLG2-like)

Identifier: 19.2.2.1.5.2
Parent bin: Protein homeostasis > ubiquitin-proteasome system > ubiquitin-fold protein conjugation > ubiquitin conjugation (ubiquitylation) > polyubiquitination
